Organism: Duganella radicis. Proteins placed by automatic annotation (unreviewed entries).

Other members. Genes: efp (GM676_09540, A0A6L6PGW0)

Pathway: polypeptide chain elongation (protein biosynthesis) in Duganella radicis.
